Taurine and hypotaurine metabolism - Vreelandella venusta MA-ZP17-13
KEGG pathway hvn00430
Organism: Vreelandella venusta MA-ZP17-13 (Prokaryotes > Bacteria > other Gammaproteobacteria > Vreelandella)
Projected from a reference pathway through KEGG orthologs, so not all of it need apply to this organism.
Class: Metabolism > Metabolism of other amino acids

## Phosphate acetyltransferase-acetate kinase pathway, acetyl-CoA => acetate (module M00579, complete in this genome)
1) Acetyl-CoA <=> Acetyl phosphate. Acetyl-CoA + Orthophosphate <=> CoA + Acetyl phosphate (R00230, EC 2.3.1.8). Catalysed by phosphate acetyltransferase: EI420_10640.
2) Acetyl phosphate <=> Acetate. ATP + Acetate <=> ADP + Acetyl phosphate (R00315, EC 2.7.2.1). Catalysed by acetate kinase: EI420_10635.

## Further reactions
- Sulfoacetaldehyde => 2-Hydroxyethanesulfonate. Sulfoacetaldehyde + NADPH + H+ <=> 2-Hydroxyethanesulfonate + NADP+ (R02600, EC 1.1.1.313). Catalysed by sulfoacetaldehyde reductase: EI420_17320.
- L-Glutamate => 2-Oxoglutarate. L-Glutamate + NAD+ + H2O <=> 2-Oxoglutarate + Ammonia + NADH + H+ (R00243, EC 1.4.1.2). Catalysed by glutamate dehydrogenase: EI420_05815.
- Taurine => 5-L-Glutamyl-taurine. (5-L-Glutamyl)-peptide + Taurine <=> Peptide + 5-L-Glutamyl-taurine (R01687, EC 2.3.2.2). Catalysed by gamma-glutamyltranspeptidase / glutathione hydrolase: ggt (EI420_01465), EI420_04345.
- L-Alanine <=> Pyruvate. L-Alanine + NAD+ + H2O <=> Pyruvate + Ammonia + NADH + H+ (R00396, EC 1.4.1.1). Catalysed by alanine dehydrogenase: ald (EI420_02480).

## Modules complete in this genome
- Phosphate acetyltransferase-acetate kinase pathway, acetyl-CoA => acetate (M00579)
